EMBL GEMs Alicyclobacillus acidiphilus NBRC 100859: Exchange and demand reactions
Organism: Alicyclobacillus acidiphilus NBRC 100859
181 reactions.

Boundary reactions, extracellular space, both ways: (S)-Propane-1,2-diol; D-Glucose; H2O; 2-Dehydro-D-gluconate; H+; 2-Phosphoglycolate; 3,4-Dihydroxybenzoate; L-Leucine; 4-Hydroxybenzaldehyde; Chloride; L-alanine-D-glutamate-meso-2,6-diaminoheptanedioate-D-alanine; Dextrin; L-Arabinose; Alpha-L-Arabinan (3 subunits); L Arabinitol; 4-Aminobutanoate; Acetaldehyde; Acetate; Phosphate; Riboflavin; Adenosine; Inosine; Ammonium; L-Malate; D-Alanyl-D-alanine; L-Cysteine; D-Alanine; Glycine; L-Serine; L-Arginine; Cys-Gly; Maltose; N-Acetyl-D-glucosamine(anhydrous)N-Acetylmuramic acid; D Arabinose; Fe3+; L-Lysine; Ornithine; L-Aspartate; L-Phenylalanine; Potassium; L-Proline; Methanol; Butanol; Butanesulfonate; Butanesulfonate; Butyrate (n-C4:0); Benzaldehyde; Benzoate; Calcium; 1,5-Diaminopentane; Choline sulfate; Magnesium; Mn2+; Co2+; Zinc; Succinate; Formate; CO2; Cytosine; Cu2+; Cu+; O2; L-Glutamate; Deoxyadenosine; Decanoate (n-C10:0); Dihydroxyacetone; D-Lactate; Deoxyribose; D-Serine; D-Galacturonate; Ethanolamine; Ethanesulfonate; Ethanesulfonate; Ethanol; H2; Fe2+; Formamide; L-Fucose; Fumarate; Sn-Glycero-3-phosphocholine; D-Galactose; D-Galactonate; Galactomannan(n=4 repeat units mannose, alpha-1,4 man); Galactomannan(n=6 repeat units mannose, alpha-1,4 man); Galactitol; Reduced glutathione; D-Gluconate; Glucomannan (n=4 repeat units, glc beta-1,4 man); Glucomannan (n=6 repeat units, glc beta-1,4 man); D Gluconate; D-Glucarate; D-Glucuronate; Beta-1,3/1,4-glucan (Barley, n=6, Glc beta1->3,4 Glc); Beta-1,3/1,4-glucan (Barley, n=4, Glc beta1->3,4 Glc); Glycerol 3-phosphate; D-Glyceraldehyde; Glycine betaine; Glycerol; Guanosine; Oxidized glutathione; Hydrogen peroxide; Guanine; Hydrogen sulfide; Hexanesulfonate; L-Histidine; 4-Hydroxyphenylacetate; Hypoxanthine; Taurine; Isobutyrate; L-Isoleucine; Myo-Inositol; Isethionic acid; Isethionate; Alpha L Arabinan; Lactose; L-Cysteate; Laminaribiose; Maltoheptaose; D-Mannose; Mannotetraose; Two linked disacharide pentapeptide murein units (uncrosslinked, middle of chain); Two disacharide linked murein units, pentapeptide crosslinked tetrapeptide (A2pm->D-ala) (middle of chain); Two disacharide linked murein units, pentapeptide corsslinked tripeptide (A2pm->A2pm) (middle of chain); Three linked disacharide pentapeptide murein units (uncrosslinked, middle of chain); Three disacharide linked murein units (pentapeptide crosslinked tetrapeptide (A2pm->D-ala) tetrapeptide corsslinked tetrapeptide (A2pm->D-ala)) (middle of chain); Two disacharide linked murein units, tetrapeptide corsslinked tetrapeptide (A2pm->D-ala) (middle of chain); Three disacharide linked murein units (tetrapeptide crosslinked tetrapeptide (A2pm->D-ala) & tetrapeptide corsslinked tetrapeptide (A2pm->D-ala)) (middle of chain); Two linked disacharide pentapeptide and tetrapeptide murein units (uncrosslinked, middle of chain); Two linked disacharide tetrapeptide murein units (uncrosslinked, middle of chain); Two linked disacharide tetrapeptide and tripeptide murein units (uncrosslinked, middle of chain); Two linked disacharide pentapeptide and tripeptide murein units (uncrosslinked, middle of chain); Melibiose; L-Methionine; L Methionine S oxide; L methionine R oxide; Molybdate; Undecaprenyl-diphospho-N-acetylmuramoyl-(N-acetylglucosamine)-L-ala-D-glu-meso-2,6-diaminopimeloyl-D-ala-D-ala; Undecaprenyl diphosphate; Methanesulfonate; Nitrite; Nitrate; Nitric oxide; Undecaprenyl diphosphate galactose-rhamnose-mannose-abequose-acetyl; Octanoate (n-C8:0); Propionate (n-C3:0); L-Prolinylglycine; Putrescine; Pyruvate; Sulfate; L-Tryptophan.
Boundary reactions, extracellular space, both ways: L-Tyrosine; L-Valine; Raffinose; Spermidine; Urea; D-Ribose; Salmochelin-S4-Fe-III; Salmochelin-S4; D-Sorbitol; Sulfur; Sulfoacetate; Sulfoacetate; Thiamin; Trehalose; Undecaprenyl phosphate; Uracil; Xanthosine; Xylan (12 backbone units, 3 glcur side chain); Xylan (4 backbone units, 1 glcur side chain); Xylan (8 backbone units, 2 glcur side chain); Xylotriose; D-Xylose; Xylobiose; L-Xylulose.
Boundary reactions, cytosol, leaves the system: 2-Octaprenyl-6-hydroxyphenol; 4-Hydroxy-benzyl alcohol; Aminoacetaldehyde; Bis-molybdopterin guanine dinucleotide; Heme O; Oxamate; Siroheme.